Acetyl-CoA biosynthesis in Thiomonas bhubaneswarensis

Class: Metabolic intermediate biosynthesis. Proteins placed by automatic annotation (unreviewed entries).

Sub-pathway: acetyl-CoA from acetate
Step 1 of 2: acetate kinase (EC 2.7.2.1). Genes: ackA (Ga0061069_104197, A0A0K6I0E6)
  acetate + ATP = acetyl phosphate + ADP [RHEA:11352]
